Organism: Nakamurella antarctica. Proteins placed by automatic annotation (unreviewed entries).

Member: 3-hydroxyacyl-CoA dehydrogenase (EC 1.1.1.35). Genes: EH165_05585 (A0A3G8ZVJ9)
  a (3S)-3-hydroxyacyl-CoA + NAD(+) = a 3-oxoacyl-CoA + NADH + H(+) [RHEA:22432]

Pathway: fatty acid beta-oxidation (lipid metabolism) in Nakamurella antarctica.
